Pathway: Amino sugar and nucleotide sugar metabolism - Komagataeibacter saccharivorans
KEGG pathway ksc00520
Organism: Komagataeibacter saccharivorans (Prokaryotes > Bacteria > Alphaproteobacteria > Komagataeibacter)
Projected from a reference pathway through KEGG orthologs, so not all of it need apply to this organism.
Class: Metabolism > Glycan biosynthesis and metabolism

## UDP-MurNAc biosynthesis, Fru-6P => UDP-MurNAc (module M00995, complete in this genome)
1) D-Fructose 6-phosphate => D-Glucosamine 6-phosphate. L-Glutamine + D-Fructose 6-phosphate <=> L-Glutamate + D-Glucosamine 6-phosphate (R00768, EC 2.6.1.16). Catalysed by glutamine---fructose-6-phosphate transaminase (isomerizing): nodM (CD178_00188).
2) D-Glucosamine 6-phosphate <=> alpha-D-Glucosamine 1-phosphate. alpha-D-Glucosamine 1-phosphate <=> D-Glucosamine 6-phosphate (R02060, EC 5.4.2.10). Catalysed by phosphoglucosamine mutase: glmM_1 (CD178_01455).
3) alpha-D-Glucosamine 1-phosphate => N-Acetyl-alpha-D-glucosamine 1-phosphate. Acetyl-CoA + alpha-D-Glucosamine 1-phosphate <=> CoA + N-Acetyl-alpha-D-glucosamine 1-phosphate (R05332, EC 2.3.1.157). Catalysed by bifunctional UDP-N-acetylglucosamine pyrophosphorylase / glucosamine-1-phosphate N-acetyltransferase: glmU (CD178_00189).
4) N-Acetyl-alpha-D-glucosamine 1-phosphate => UDP-N-acetyl-alpha-D-glucosamine. UTP + N-Acetyl-alpha-D-glucosamine 1-phosphate <=> Diphosphate + UDP-N-acetyl-alpha-D-glucosamine (R00416, EC 2.7.7.23). Catalysed by bifunctional UDP-N-acetylglucosamine pyrophosphorylase / glucosamine-1-phosphate N-acetyltransferase: glmU.
5) UDP-N-acetyl-alpha-D-glucosamine => UDP-N-acetyl-3-(1-carboxyvinyl)-D-glucosamine. Phosphoenolpyruvate + UDP-N-acetyl-alpha-D-glucosamine <=> UDP-N-acetyl-3-(1-carboxyvinyl)-D-glucosamine + Orthophosphate (R00660, EC 2.5.1.7). Catalysed by UDP-N-acetylglucosamine 1-carboxyvinyltransferase: murA (CD178_01570).
6) UDP-N-acetyl-3-(1-carboxyvinyl)-D-glucosamine => UDP-N-acetylmuramate. UDP-N-acetylmuramate + NAD+ <=> UDP-N-acetyl-3-(1-carboxyvinyl)-D-glucosamine + NADH + H+ (R03191, EC 1.3.1.98). Catalysed by UDP-N-acetylmuramate dehydrogenase: murB (CD178_02131). Alternatively: UDP-N-acetylmuramate + NADP+ <=> UDP-N-acetyl-3-(1-carboxyvinyl)-D-glucosamine + NADPH + H+ (R03192, EC 1.3.1.98). Catalysed by UDP-N-acetylmuramate dehydrogenase: murB.

## UDP-Glc biosynthesis, Glc => UDP-Glc (module M00549, complete in this genome)
1) alpha-D-Glucose => alpha-D-Glucose 6-phosphate. ATP + alpha-D-Glucose <=> ADP + alpha-D-Glucose 6-phosphate (R01786, EC 2.7.1.2). Catalysed by glucokinase: glk (CD178_00334).
2) alpha-D-Glucose 6-phosphate <=> D-Glucose 1-phosphate. D-Glucose 1-phosphate <=> alpha-D-Glucose 6-phosphate (R00959, EC 5.4.2.2). Catalysed by phosphoglucomutase: pgm (CD178_02427).
3) D-Glucose 1-phosphate <=> UDP-glucose. UTP + D-Glucose 1-phosphate <=> Diphosphate + UDP-glucose (R00289, EC 2.7.7.9). Catalysed by UTP--glucose-1-phosphate uridylyltransferase: gtaB (CD178_02393).

## GDP-Man biosynthesis, Fru-6P => GDP-Man (module M01000, complete in this genome)
1) D-Fructose 6-phosphate <=> D-Mannose 6-phosphate. D-Mannose 6-phosphate <=> D-Fructose 6-phosphate (R00772, EC 5.3.1.8). Catalysed by mannose-1-phosphate guanylyltransferase / mannose-6-phosphate isomerase: algA_1 (CD178_00220), manC1 (CD178_00705), algA_2 (CD178_02550).
2) D-Mannose 6-phosphate <=> D-Mannose 1-phosphate (R01818, EC 5.4.2.8). Catalysed by phosphomannomutase: algC (CD178_02392), glmM_2 (CD178_02551).
3) D-Mannose 1-phosphate <=> GDP-mannose. GTP + D-Mannose 1-phosphate <=> Diphosphate + GDP-mannose (R00885, EC 2.7.7.13). Catalysed by mannose-1-phosphate guanylyltransferase / mannose-6-phosphate isomerase: algA_1, manC1, algA_2.

## UDP-GlcA/GalA biosynthesis, UDP-Glc => UDP-GlcA => UDP-GalA (module M00999, complete in this genome)
1) UDP-glucose => UDP-glucuronate. UDP-glucose + H2O + 2 NAD+ <=> UDP-glucuronate + 2 NADH + 2 H+ (R00286, EC 1.1.1.22). Catalysed by UDPglucose 6-dehydrogenase: tuaD (CD178_00222).
2) UDP-glucuronate <=> UDP-D-galacturonate (R01385, EC 5.1.3.6). Catalysed by UDP-glucuronate 4-epimerase: wbiB (CD178_01340).

## Further reactions
* N-Acetylmuramic acid alpha-1-phosphate => UDP-N-acetylmuramate. N-Acetylmuramic acid alpha-1-phosphate + UTP <=> UDP-N-acetylmuramate + Diphosphate (R11025, EC 2.7.7.99). Catalysed by N-acetyl-alpha-D-muramate 1-phosphate uridylyltransferase: hddC (CD178_01386).
* UDP-glucose <=> UDP-alpha-D-galactose (R00291, EC 5.1.3.2). Catalysed by UDP-glucose 4-epimerase: galE (CD178_02956).
* N-Acetyl-D-glucosamine 6-phosphate => D-Glucosamine 6-phosphate. N-Acetyl-D-glucosamine 6-phosphate + H2O <=> D-Glucosamine 6-phosphate + Acetate (R02059, EC 3.5.1.25). Catalysed by N-acetylglucosamine-6-phosphate deacetylase: nagA (CD178_02738).
* Chitobiose => N-Acetyl-D-glucosamine. Chitobiose + H2O <=> 2 N-Acetyl-D-glucosamine (R00022, EC 3.2.1.52). Catalysed by hexosaminidase: exo_I (CD178_00210).
* alpha-D-Glucose 6-phosphate <=> beta-D-Fructose 6-phosphate (R02740, EC 5.3.1.9). Catalysed by transaldolase / glucose-6-phosphate isomerase: tal (CD178_00834).
* alpha-D-Glucose 6-phosphate <=> D-Fructose 6-phosphate (R13199, EC 5.3.1.9). Catalysed by transaldolase / glucose-6-phosphate isomerase: tal.
* D-Glucose 1-phosphate => dTDP-glucose. dTTP + D-Glucose 1-phosphate <=> Diphosphate + dTDP-glucose (R02328, EC 2.7.7.24). Catalysed by glucose-1-phosphate thymidylyltransferase: rmlA1 (CD178_01153).
* D-Mannose => D-Mannose 6-phosphate. Protein N(pi)-phospho-L-histidine + D-Mannose <=> Protein histidine + D-Mannose 6-phosphate (R02630, EC 2.7.1.191). Catalysed by mannose PTS system EIIA component: manX (CD178_01128).
* D-Fructose => D-Fructose 6-phosphate. ATP + D-Fructose <=> ADP + D-Fructose 6-phosphate (R00760, EC 2.7.1.4). Catalysed by fructokinase: mak (CD178_02290).

## Modules complete in this genome
* UDP-Glc biosynthesis, Glc => UDP-Glc (M00549)
* UDP-GlcNAc biosynthesis, prokaryotes, Fru-6P => UDP-GlcNAc (M00909)
* UDP-MurNAc biosynthesis, Fru-6P => UDP-MurNAc (M00995)
* UDP-GlcA/GalA biosynthesis, UDP-Glc => UDP-GlcA => UDP-GalA (M00999)
* GDP-Man biosynthesis, Fru-6P => GDP-Man (M01000)
